LPS lipid A biosynthesis in Arachnia propionica

Class: Bacterial outer membrane biogenesis. Proteins placed by automatic annotation (unreviewed entries).

Member: glucosamine-1-phosphate N-acetyltransferase (EC 2.3.1.157); UDP-N-acetylglucosamine diphosphorylase (EC 2.7.7.23). Genes: glmU (NCTC12967_00546, A0A3S4Y5M8)
  alpha-D-glucosamine 1-phosphate + acetyl-CoA = N-acetyl-alpha-D-glucosamine 1-phosphate + CoA + H(+) [RHEA:13725]
  N-acetyl-alpha-D-glucosamine 1-phosphate + UTP + H(+) = UDP-N-acetyl-alpha-D-glucosamine + diphosphate [RHEA:13509]
